A KEGG organism pathway
Organism: Sturnus vulgaris (common starling) (Eukaryotes > Animals > Birds > Passeriformes)
Genes are placed on KEGG's reference pathway by orthology. The organism may not use every step.

Genes:
* PSMA1 (106853237): proteasome subunit alpha type-1 [K02725; EC 3.4.25.1]
* PSMA2 (106857421): proteasome subunit alpha type-2 [K02726; EC 3.4.25.1]
* PSMA3 (106850237): proteasome subunit alpha type-3 [K02727; EC 3.4.25.1]
* PSMA4 (106854952): proteasome subunit alpha type-4 isoform X1 [K02728; EC 3.4.25.1]
* PSMA5 (106851100): proteasome subunit alpha type-5 [K02729; EC 3.4.25.1]
* PSMA6 (106862094): proteasome subunit alpha type-6 [K02730; EC 3.4.25.1]
* PSMA7 (106851710): proteasome subunit alpha type-7 isoform X1 [K02731; EC 3.4.25.1]
* PSMB1 (106852676): proteasome subunit beta type-1 [K02732; EC 3.4.25.1]
* PSMB2 (106856162): proteasome subunit beta type-2 [K02734; EC 3.4.25.1]
* PSMB3 (106858688): proteasome subunit beta type-3 [K02735; EC 3.4.25.1]
* PSMB4 (106863793): proteasome subunit beta type-4 [K02736; EC 3.4.25.1]
* PSMB5 (106864078): proteasome subunit beta type-5 [K02737; EC 3.4.25.1]
* PSMB6 (106864265): proteasome subunit beta type-6 [K02738; EC 3.4.25.1]
* PSMB7 (106855387): proteasome subunit beta type-7 [K02739; EC 3.4.25.1]
* PSMD2 (106850345): 26S proteasome regulatory subunit N1 [K03028]
* PSMD4 (106863794): 26S proteasome regulatory subunit N10 [K03029]
* PSMD14 (106855899): 26S proteasome non-ATPase regulatory subunit 14 [K03030]
* PSMD8 (106863930): 26S proteasome regulatory subunit N12 [K03031]
* PSMD1 (106850373): 26S proteasome regulatory subunit N2 [K03032]
* PSMD3 (106858707): 26S proteasome regulatory subunit N3 [K03033]
* PSMD12 (106856955): 26S proteasome regulatory subunit N5 [K03035]
* PSMD11 (106858275): 26S proteasome regulatory subunit N6 [K03036]
* PSMD6 (106851274): 26S proteasome regulatory subunit N7 [K03037]
* PSMD7 (106861270): 26S proteasome regulatory subunit N8 [K03038]
* PSMD13 (106854795): 26S proteasome regulatory subunit N9 [K03039]
* PSMC2 (106848848): 26S proteasome regulatory subunit T1 [K03061]
* PSMC1 (106849329): 26S proteasome regulatory subunit T2 [K03062]
* PSMC6 (106850266): 26S proteasome regulatory subunit T4 [K03064]
* PSMC3 (106856505): 26S proteasome regulatory subunit T5 [K03065]
* PSMC5 (106858261): 26S proteasome regulatory subunit T6 [K03066]
* IFNG (106854918): interferon gamma [K04687]
* ADRM1 (106851689): 26S proteasome regulatory subunit N13 [K06691]
* PSMD9 (106852474): 26S proteasome regulatory subunit N4 [K06693]
* PSME3 (106858654): proteasome activator subunit 3 (PA28 gamma) [K06698]
* PSME4 (106865213): proteasome activator subunit 4 [K06699]
* PSMF1 (106861653): proteasome inhibitor subunit 1 (PI31) [K06700]
* SEM1 (106854524): 26S proteasome complex subunit DSS1 [K10881]
* POMP (106855214): proteasome maturation protein [K11599]

This pathway is Proteasome - Sturnus vulgaris (common starling).
KEGG pathway svg03050
Class: Genetic Information Processing > Folding, sorting and degradation
